Organism: Parazoarcus communis SWub3 = DSM 12120. Proteins placed by automatic annotation (unreviewed entries).

Other members. Genes: efp (DNK49_04005, A0A323UXZ9)

Pathway: polypeptide chain elongation (protein biosynthesis) in Parazoarcus communis SWub3 = DSM 12120.
